Cell Envelope Biosynthesis in Actinomadura oligospora ATCC 43269
Subsystem of EMBL GEMs Actinomadura oligospora ATCC 43269, a genome-scale metabolic model of Actinomadura oligospora ATCC 43269. It holds 113 reactions and 58 genes.
The model file names no subsystems; reactions are grouped by the subsystem or pathway that their identifiers have in BiGG, VMH, KEGG or MetaCyc, so a group may be only a fragment of its pathway.

reaction | equation | compartment | EC | gene rule | PMID
3OAR40: 3-oxoacyl-[acyl-carrier-protein] reductase (n-C4:0) | Acetoacetyl-ACP + H+ + NADPH <=> (3R)-3-Hydroxyacyl-[acyl-carrier protein] + NADP+ | cytosol | 1.1.1.100 | WP_026411234.1 or WP_026412049.1 or WP_026414802.1 or WP_026415792.1 or WP_026416327.1 or WP_026416410.1 | -
3HAD40: 3-hydroxyacyl-[acyl-carrier-protein] dehydratase (n-C4:0) | (3R)-3-Hydroxyacyl-[acyl-carrier protein] => But-2-enoyl-[acyl-carrier protein] + H2O | cytosol | 4.2.1.58 | - | -
EAR40x: Enoyl-[acyl-carrier-protein] reductase (NADH) (n-C4:0) | But-2-enoyl-[acyl-carrier protein] + H+ + NADH => Butyryl-ACP (n-C4:0ACP) + NAD+ | cytosol | 2.3.1.- | WP_026416323.1 | -
3OAS60: 3-oxoacyl-[acyl-carrier-protein] synthase (n-C6:0) | Butyryl-ACP (n-C4:0ACP) + H+ + Malonyl-[acyl-carrier protein] => 3-Oxohexanoyl-[acyl-carrier protein] + Acyl carrier protein + CO2 | cytosol | 2.3.1.86 | WP_026411214.1 or WP_026416841.1 | -
3OAR60: 3-oxoacyl-[acyl-carrier-protein] reductase (n-C6:0) | 3-Oxohexanoyl-[acyl-carrier protein] + H+ + NADPH <=> (R)-3-Hydroxyhexanoyl-[acyl-carrier protein] + NADP+ | cytosol | 2.3.1.86 | WP_026411234.1 or WP_026412049.1 or WP_026414802.1 or WP_026415792.1 or WP_026416327.1 or WP_026416410.1 | -
3HAD60: 3-hydroxyacyl-[acyl-carrier-protein] dehydratase (n-C6:0) | (R)-3-Hydroxyhexanoyl-[acyl-carrier protein] => H2O + Trans-Hex-2-enoyl-[acyl-carrier protein] | cytosol | 4.2.1.59 | - | -
EAR60x: Enoyl-[acyl-carrier-protein] reductase (NADH) (n-C6:0) | H+ + NADH + Trans-Hex-2-enoyl-[acyl-carrier protein] => Hexanoyl-ACP (n-C6:0ACP) + NAD+ | cytosol | 2.3.1.- | WP_026416323.1 | -
3OAS80: 3-oxoacyl-[acyl-carrier-protein] synthase (n-C8:0) | H+ + Hexanoyl-ACP (n-C6:0ACP) + Malonyl-[acyl-carrier protein] => 3-Oxooctanoyl-[acyl-carrier protein] + Acyl carrier protein + CO2 | cytosol | 2.3.1.86 | WP_026411214.1 or WP_026416841.1 | -
3OAR80: 3-oxoacyl-[acyl-carrier-protein] reductase (n-C8:0) | 3-Oxooctanoyl-[acyl-carrier protein] + H+ + NADPH <=> (R)-3-Hydroxyoctanoyl-[acyl-carrier protein] + NADP+ | cytosol | 2.3.1.86 | WP_026411234.1 or WP_026412049.1 or WP_026414802.1 or WP_026415792.1 or WP_026416327.1 or WP_026416410.1 | -
3HAD80: 3-hydroxyacyl-[acyl-carrier-protein] dehydratase (n-C8:0) | (R)-3-Hydroxyoctanoyl-[acyl-carrier protein] => H2O + Trans-Oct-2-enoyl-[acyl-carrier protein] | cytosol | 4.2.1.59 | - | -
EAR80x: Enoyl-[acyl-carrier-protein] reductase (NADH) (n-C8:0) | H+ + NADH + Trans-Oct-2-enoyl-[acyl-carrier protein] => NAD+ + Octanoyl-ACP (n-C8:0ACP) | cytosol | 2.3.1.- | WP_026416323.1 | -
3OAS100: 3-oxoacyl-[acyl-carrier-protein] synthase (n-C10:0) | H+ + Malonyl-[acyl-carrier protein] + Octanoyl-ACP (n-C8:0ACP) => 3-Oxodecanoyl-[acyl-carrier protein] + Acyl carrier protein + CO2 | cytosol | 2.3.1.86 | WP_026411214.1 or WP_026416841.1 | -
3OAR100: 3-oxoacyl-[acyl-carrier-protein] reductase (n-C10:0) | 3-Oxodecanoyl-[acyl-carrier protein] + H+ + NADPH <=> (R)-3-Hydroxydecanoyl-[acyl-carrier protein] + NADP+ | cytosol | 2.3.1.86 | WP_026411234.1 or WP_026412049.1 or WP_026414802.1 or WP_026415792.1 or WP_026416327.1 or WP_026416410.1 | -
3HAD100: 3-hydroxyacyl-[acyl-carrier-protein] dehydratase (n-C10:0) | (R)-3-Hydroxydecanoyl-[acyl-carrier protein] => H2O + Trans-Dec-2-enoyl-[acyl-carrier protein] | cytosol | 4.2.1.59 | - | -
EAR100x: Enoyl-[acyl-carrier-protein] reductase (NADH) (n-C10:0) | H+ + NADH + Trans-Dec-2-enoyl-[acyl-carrier protein] => Decanoyl-ACP (n-C10:0ACP) + NAD+ | cytosol | 2.3.1.- | WP_026416323.1 | -
3OAS120: 3-oxoacyl-[acyl-carrier-protein] synthase (n-C12:0) | Decanoyl-ACP (n-C10:0ACP) + H+ + Malonyl-[acyl-carrier protein] => 3-Oxododecanoyl-[acyl-carrier protein] + Acyl carrier protein + CO2 | cytosol | 2.3.1.86 | WP_026411214.1 or WP_026416841.1 | -
3OAR120: 3-oxoacyl-[acyl-carrier-protein] reductase (n-C12:0) | 3-Oxododecanoyl-[acyl-carrier protein] + H+ + NADPH <=> (R)-3-Hydroxydodecanoyl-[acyl-carrier protein] + NADP+ | cytosol | 2.3.1.86 | WP_026411234.1 or WP_026412049.1 or WP_026414802.1 or WP_026415792.1 or WP_026416327.1 or WP_026416410.1 | -
3HAD120: 3-hydroxyacyl-[acyl-carrier-protein] dehydratase (n-C12:0) | (R)-3-Hydroxydodecanoyl-[acyl-carrier protein] => H2O + Trans-Dodec-2-enoyl-[acyl-carrier protein] | cytosol | 4.2.1.59 | - | -
EAR120x: Enoyl-[acyl-carrier-protein] reductase (NADH) (n-C12:0) | H+ + NADH + Trans-Dodec-2-enoyl-[acyl-carrier protein] => Dodecanoyl-ACP (n-C12:0ACP) + NAD+ | cytosol | 2.3.1.- | WP_026416323.1 | -
3OAS140: 3-oxoacyl-[acyl-carrier-protein] synthase (n-C14:0) | Dodecanoyl-ACP (n-C12:0ACP) + H+ + Malonyl-[acyl-carrier protein] => 3-Oxotetradecanoyl-[acyl-carrier protein] + Acyl carrier protein + CO2 | cytosol | 2.3.1.86 | WP_026411214.1 or WP_026416841.1 | -
3OAR140: 3-oxoacyl-[acyl-carrier-protein] reductase (n-C14:0) | 3-Oxotetradecanoyl-[acyl-carrier protein] + H+ + NADPH <=> (R)-3-Hydroxytetradecanoyl-[acyl-carrier protein] + NADP+ | cytosol | 2.3.1.86 | WP_026411234.1 or WP_026412049.1 or WP_026414802.1 or WP_026415792.1 or WP_026416327.1 or WP_026416410.1 | -
3HAD140: 3-hydroxyacyl-[acyl-carrier-protein] dehydratase (n-C14:0) | (R)-3-Hydroxytetradecanoyl-[acyl-carrier protein] => H2O + Trans-Tetradec-2-enoyl-[acyl-carrier protein] | cytosol | 4.2.1.59 | - | -
EAR140x: Enoyl-[acyl-carrier-protein] reductase (NADH) (n-C14:0) | H+ + NADH + Trans-Tetradec-2-enoyl-[acyl-carrier protein] => Myristoyl-ACP (n-C14:0ACP) + NAD+ | cytosol | 2.3.1.- | WP_026416323.1 | -
3OAS160: 3-oxoacyl-[acyl-carrier-protein] synthase (n-C16:0) | H+ + Malonyl-[acyl-carrier protein] + Myristoyl-ACP (n-C14:0ACP) => 3-Oxohexadecanoyl-[acyl-carrier protein] + Acyl carrier protein + CO2 | cytosol | 2.3.1.86 | WP_026411214.1 or WP_026416841.1 | -
3OAR160: 3-oxoacyl-[acyl-carrier-protein] reductase (n-C16:0) | 3-Oxohexadecanoyl-[acyl-carrier protein] + H+ + NADPH <=> R-3-hydroxypalmitoyl-[acyl-carrier protein] + NADP+ | cytosol | 2.3.1.86 | WP_026411234.1 or WP_026412049.1 or WP_026414802.1 or WP_026415792.1 or WP_026416327.1 or WP_026416410.1 | -
3HAD160: 3-hydroxyacyl-[acyl-carrier-protein] dehydratase (n-C16:0) | R-3-hydroxypalmitoyl-[acyl-carrier protein] => H2O + Trans-Hexadec-2-enoyl-[acyl-carrier protein] | cytosol | 4.2.1.59 | - | -
EAR160x: Enoyl-[acyl-carrier-protein] reductase (NADH) (n-C16:0) | H+ + NADH + Trans-Hexadec-2-enoyl-[acyl-carrier protein] => NAD+ + Palmitoyl-ACP (n-C16:0ACP) | cytosol | 1.3.1.9 | WP_026416323.1 | -
3OAS180: 3-oxoacyl-[acyl-carrier-protein] synthase (n-C18:0) | H+ + Malonyl-[acyl-carrier protein] + Palmitoyl-ACP (n-C16:0ACP) => 3-Oxooctadecanoyl-[acyl-carrier protein] + Acyl carrier protein + CO2 | cytosol | 2.3.1.41 | WP_026411214.1 or WP_026416841.1 | -
3OAR180: 3-oxoacyl-[acyl-carrier-protein] reductase (n-C18:0) | 3-Oxooctadecanoyl-[acyl-carrier protein] + H+ + NADPH <=> (R)-3-Hydroxyoctadecanoyl-[acyl-carrier protein] + NADP+ | cytosol | 1.1.1.100 | WP_026411234.1 or WP_026412049.1 or WP_026414802.1 or WP_026415792.1 or WP_026416327.1 or WP_026416410.1 | -
3HAD180: 3-hydroxyacyl-[acyl-carrier-protein] dehydratase (n-C18:0) | (R)-3-Hydroxyoctadecanoyl-[acyl-carrier protein] => H2O + Trans-octadec-2-enoyl-[acyl-carrier protein] | cytosol | 4.2.1.61 | - | -
EAR180x: Enoyl-[acyl-carrier-protein] reductase (NADH) (n-C18:0) | H+ + NADH + Trans-octadec-2-enoyl-[acyl-carrier protein] => NAD+ + Octadecanoyl-ACP (n-C18:0ACP) | cytosol | 1.3.1.9 | WP_026416323.1 | -
AACPS1: Acyl-[acyl-carrier-protein] synthetase (n-C14:0) | Acyl carrier protein + ATP + Tetradecanoate (n-C14:0) => AMP + Myristoyl-ACP (n-C14:0ACP) + Diphosphate | cytosol | 6.2.1.20 | WP_026411069.1 or WP_026411693.1 | -
AACPS2: Acyl-[acyl-carrier-protein] synthetase  (n-C14:1) | Acyl carrier protein + ATP + Tetradecenoate (n-C14:1) => AMP + Diphosphate + Cis-tetradec-7-enoyl-[acyl-carrier protein] (n-C14:1) | cytosol | 6.2.1.20 | WP_026411069.1 or WP_026411693.1 | -
3OAS161: 3-oxoacyl-[acyl-carrier-protein] synthase (n-C16:1) | H+ + Malonyl-[acyl-carrier protein] + Cis-tetradec-7-enoyl-[acyl-carrier protein] (n-C14:1) => 3-oxo-cis-palm-9-eoyl-[acyl-carrier protein] + Acyl carrier protein + CO2 | cytosol | 2.3.1.41 | WP_026411214.1 or WP_026416841.1 | -
3OAR161: 3-oxoacyl-[acyl-carrier-protein] reductase (n-C16:1) | 3-oxo-cis-palm-9-eoyl-[acyl-carrier protein] + H+ + NADPH => (R)-3-hydroxy-cis-palm-9-eoyl-[acyl-carrier protein] + NADP+ | cytosol | 1.1.1.100 | WP_026411234.1 or WP_026412049.1 or WP_026414802.1 or WP_026415792.1 or WP_026416327.1 or WP_026416410.1 | -
3HAD161: 3-hydroxyacyl-[acyl-carrier-protein] dehydratase (n-C16:1) | (R)-3-hydroxy-cis-palm-9-eoyl-[acyl-carrier protein] => H2O + Trans-3-cis-9-palmitoleoyl-[acyl-carrier protein] | cytosol | 4.2.1.61 | - | -
EAR161x: Enoyl-[acyl-carrier-protein] reductase (NADH) (n-C16:1) | H+ + NADH + Trans-3-cis-9-palmitoleoyl-[acyl-carrier protein] => Cis-hexadec-9-enoyl-[acyl-carrier protein] (n-C16:1) + NAD+ | cytosol | 1.3.1.9 | WP_026416323.1 | -
3OAS181: 3-oxoacyl-[acyl-carrier-protein] synthase (n-C18:1) | H+ + Cis-hexadec-9-enoyl-[acyl-carrier protein] (n-C16:1) + Malonyl-[acyl-carrier protein] => 3-oxo-cis-vacc-11-enoyl-[acyl-carrier protein] + Acyl carrier protein + CO2 | cytosol | 2.3.1.179 | WP_026411214.1 or WP_026416841.1 | -
3OAR181: 3-oxoacyl-[acyl-carrier-protein] reductase (n-C18:1) | 3-oxo-cis-vacc-11-enoyl-[acyl-carrier protein] + H+ + NADPH => (R)-3-hydroxy-cis-vacc-11-enoyl-[acyl-carrier protein] + NADP+ | cytosol | 1.1.1.100 | WP_026411234.1 or WP_026412049.1 or WP_026414802.1 or WP_026415792.1 or WP_026416327.1 or WP_026416410.1 | -
3HAD181: 3-hydroxyacyl-[acyl-carrier-protein] dehydratase (n-C18:1) | (R)-3-hydroxy-cis-vacc-11-enoyl-[acyl-carrier protein] => H2O + Trans-3-cis-11-vacceoyl-[acyl-carrier protein] | cytosol | 4.2.1.61 | - | -
EAR181x: Enoyl-[acyl-carrier-protein] reductase (NADH) (n-C18:1) | H+ + NADH + Trans-3-cis-11-vacceoyl-[acyl-carrier protein] => NAD+ + Cis-octadec-11-enoyl-[acyl-carrier protein] (n-C18:1) | cytosol | 1.3.1.9 | WP_026416323.1 | -
AACPS3: Acyl-[acyl-carrier-protein] synthetase  (n-C16:0) | Acyl carrier protein + ATP + Hexadecanoate (n-C16:0) => AMP + Palmitoyl-ACP (n-C16:0ACP) + Diphosphate | cytosol | 6.2.1.20 | WP_026411069.1 or WP_026411693.1 | -
AACPS4: Acyl-[acyl-carrier-protein] synthetase  (n-C16:1) | Acyl carrier protein + ATP + Hexadecenoate (n-C16:1) => AMP + Cis-hexadec-9-enoyl-[acyl-carrier protein] (n-C16:1) + Diphosphate | cytosol | - | WP_026411069.1 or WP_026411693.1 | -
AACPS5: Acyl-[acyl-carrier-protein] synthetase  (n-C18:1) | Acyl carrier protein + ATP + Octadecenoate (n-C18:1) => AMP + Cis-octadec-11-enoyl-[acyl-carrier protein] (n-C18:1) + Diphosphate | cytosol | - | WP_026411069.1 or WP_026411693.1 | -
AACPS6: Acyl-[acyl-carrier-protein] synthetase  (n-C18:0) | Acyl carrier protein + ATP + Octadecanoate (n-C18:0) => AMP + Octadecanoyl-ACP (n-C18:0ACP) + Diphosphate | cytosol | 6.2.1.20 | WP_026411069.1 or WP_026411693.1 | -
AACPS7: Acyl-[acyl-carrier-protein] synthetase  (n-C12:0) | Acyl carrier protein + ATP + Dodecanoate (n-C12:0) => AMP + Dodecanoyl-ACP (n-C12:0ACP) + Diphosphate | cytosol | 6.2.1. | WP_026411069.1 or WP_026411693.1 | -
AACPS8: Acyl-[acyl-carrier-protein] synthetase  (n-C10:0) | Acyl carrier protein + ATP + Decanoate (n-C10:0) => AMP + Decanoyl-ACP (n-C10:0ACP) + Diphosphate | cytosol | 6.2.1.20 | WP_026411069.1 or WP_026411693.1 | -
AACPS9: Acyl-[acyl-carrier-protein] synthetase  (n-C8:0) | Acyl carrier protein + ATP + Octanoate (n-C8:0) => AMP + Octanoyl-ACP (n-C8:0ACP) + Diphosphate | cytosol | 6.2.1. | WP_026411069.1 or WP_026411693.1 | -
T2DECAI: Trans-2-decenoyl-ACP isomerase | Trans-Dec-2-enoyl-[acyl-carrier protein] <=> Cis-dec-3-enoyl-[acyl-carrier protein] (n-C10:1) | cytosol | - | - | -
3OAS121: 3-oxoacyl-[acyl-carrier-protein] synthase (n-C12:1) | Cis-dec-3-enoyl-[acyl-carrier protein] (n-C10:1) + H+ + Malonyl-[acyl-carrier protein] => 3-oxo-cis-dodec-5-enoyl-[acyl-carrier protein] + Acyl carrier protein + CO2 | cytosol | 2.3.1.41 | WP_026411214.1 or WP_026416841.1 | -
3OAR121: 3-oxoacyl-[acyl-carrier-protein] reductase (n-C12:1) | 3-oxo-cis-dodec-5-enoyl-[acyl-carrier protein] + H+ + NADPH => (R)-3-hydroxy-cis-dodec-5-enoyl-[acyl-carrier protein] + NADP+ | cytosol | 1.1.1.100 | WP_026411234.1 or WP_026412049.1 or WP_026414802.1 or WP_026415792.1 or WP_026416327.1 or WP_026416410.1 | -
3HAD121: 3-hydroxyacyl-[acyl-carrier-protein] dehydratase (n-C12:1) | (R)-3-hydroxy-cis-dodec-5-enoyl-[acyl-carrier protein] => H2O + Trans-3-cis-5-dodecenoyl-[acyl-carrier protein] | cytosol | 4.2.1.61 | - | -
EAR121x: Enoyl-[acyl-carrier-protein] reductase (NADH) (n-C12:1) | H+ + NADH + Trans-3-cis-5-dodecenoyl-[acyl-carrier protein] => Cis-dodec-5-enoyl-[acyl-carrier protein] (n-C12:1) + NAD+ | cytosol | 1.3.1.9 | WP_026416323.1 | -
3OAS141: 3-oxoacyl-[acyl-carrier-protein] synthase (n-C14:1) | Cis-dodec-5-enoyl-[acyl-carrier protein] (n-C12:1) + H+ + Malonyl-[acyl-carrier protein] => 3-oxo-cis-myristol-7-eoyl-[acyl-carrier protein] + Acyl carrier protein + CO2 | cytosol | 2.3.1.41 | WP_026411214.1 or WP_026416841.1 | -
3OAR141: 3-oxoacyl-[acyl-carrier-protein] reductase (n-C14:1) | 3-oxo-cis-myristol-7-eoyl-[acyl-carrier protein] + H+ + NADPH => (R)-3-hydroxy-cis-myristol-7-eoyl-[acyl-carrier protein] + NADP+ | cytosol | 1.1.1.100 | WP_026411234.1 or WP_026412049.1 or WP_026414802.1 or WP_026415792.1 or WP_026416327.1 or WP_026416410.1 | -
3HAD141: 3-hydroxyacyl-[acyl-carrier-protein] dehydratase (n-C14:1) | (R)-3-hydroxy-cis-myristol-7-eoyl-[acyl-carrier protein] => H2O + Trans-3-cis-7-myristoleoyl-[acyl-carrier protein] | cytosol | 4.2.1.61 | - | -
EAR141x: Enoyl-[acyl-carrier-protein] reductase (NADH) (n-C14:1) | H+ + NADH + Trans-3-cis-7-myristoleoyl-[acyl-carrier protein] => NAD+ + Cis-tetradec-7-enoyl-[acyl-carrier protein] (n-C14:1) | cytosol | 1.3.1.9 | WP_026416323.1 | -
ALAALAr: D-alanine-D-alanine ligase (reversible) | 2 D-Alanine + ATP <=> ADP + D-Alanyl-D-alanine + H+ + Phosphate | cytosol | 6.3.2.4 | WP_026411320.1 or WP_026412398.1 or WP_026414680.1 | -
UGMDDS: UDP-N-acetylmuramoyl-L-alanyl-D-glutamyl-meso-2,6-diaminopimeloyl-D-alanyl-D-alanine synthetase | D-Alanyl-D-alanine + ATP + UDP-N-acetylmuramoyl-L-alanyl-D-gamma-glutamyl-meso-2,6-diaminopimelate => ADP + H+ + Phosphate + UDP-N-acetylmuramoyl-L-alanyl-D-glutamyl-meso-2,6-diaminopimeloyl-D-alanyl-D-alanine | cytosol | 6.3.2.10 | WP_026411507.1 | -
PAPPT3: Phospho-N-acetylmuramoyl-pentapeptide-transferase (meso-2,6-diaminopimelate) | Undecaprenyl phosphate + UDP-N-acetylmuramoyl-L-alanyl-D-glutamyl-meso-2,6-diaminopimeloyl-D-alanyl-D-alanine => Undecaprenyl-diphospho-N-acetylmuramoyl-L-alanyl-D-glutamyl-meso-2,6-diaminopimeloyl-D-alanyl-D-alanine + UMP | cytosol | 2.7.8.13 | WP_026411506.1 | -
UAGPT3: UDP-N-acetylglucosamine-N-acetylmuramyl-(pentapeptide)pyrophosphoryl-undecaprenol N-acetylglucosamine transferase | UDP-N-acetyl-D-glucosamine + Undecaprenyl-diphospho-N-acetylmuramoyl-L-alanyl-D-glutamyl-meso-2,6-diaminopimeloyl-D-alanyl-D-alanine => H+ + Undecaprenyl-diphospho-N-acetylmuramoyl-(N-acetylglucosamine)-L-ala-D-glu-meso-2,6-diaminopimeloyl-D-ala-D-ala + UDP | cytosol | 2.4.1.227 | WP_026410776.1 or WP_026411503.1 | -
UAAGMDt: PBP substrate translocator | Undecaprenyl-diphospho-N-acetylmuramoyl-(N-acetylglucosamine)-L-ala-D-glu-meso-2,6-diaminopimeloyl-D-ala-D-ala [cytosol] <=> Undecaprenyl-diphospho-N-acetylmuramoyl-(N-acetylglucosamine)-L-ala-D-glu-meso-2,6-diaminopimeloyl-D-ala-D-ala [extracellular space] | several | - | WP_026416583.1 | -
ETHAAL: Ethanolamine ammonia-lyase | Ethanolamine => Acetaldehyde + Ammonium | cytosol | 4.3.1.7 | - | -
FACOAL100t2pp: Fatty-acid-CoA ligase (decanoate transport via vectoral Co-A coupling) | ATP [cytosol] + CoA [cytosol] + Decanoate (n-C10:0) [periplasm] + H+ [periplasm] => AMP [cytosol] + Decanoyl-CoA (n-C10:0CoA) [cytosol] + H+ [cytosol] + Diphosphate [cytosol] | several | - | WP_026411581.1 or WP_026411869.1 or WP_026412161.1 or WP_026412493.1 or WP_034486826.1 or WP_084337860.1 | -
FACOAE100: Fatty-acid-CoA thioesterase (decanoate) | Decanoyl-CoA (n-C10:0CoA) + H2O => CoA + Decanoate (n-C10:0) + H+ | cytosol | 3.1.2.2 | WP_026413851.1 | -
FACOAL120t2pp: Fatty-acid-CoA ligase (dodecanoate transport via vectoral Co-A coupling) | ATP [cytosol] + CoA [cytosol] + Dodecanoate (n-C12:0) [periplasm] + H+ [periplasm] => AMP [cytosol] + Dodecanoyl-CoA (n-C12:0CoA) [cytosol] + H+ [cytosol] + Diphosphate [cytosol] | several | - | WP_026411581.1 or WP_026411869.1 or WP_026412161.1 or WP_026412493.1 or WP_034486826.1 or WP_084337860.1 | -
FACOAE120: Fatty-acid-CoA thioesterase (dodecanoate) | Dodecanoyl-CoA (n-C12:0CoA) + H2O => CoA + Dodecanoate (n-C12:0) + H+ | cytosol | 3.1.2.2 | WP_026413851.1 | -
FACOAL140t2pp: Fatty-acid-CoA ligase (tetradecanoate transport via vectoral Co-A coupling) | ATP [cytosol] + CoA [cytosol] + H+ [periplasm] + Tetradecanoate (n-C14:0) [periplasm] => AMP [cytosol] + H+ [cytosol] + Diphosphate [cytosol] + Tetradecanoyl-CoA (n-C14:0CoA) [cytosol] | several | - | WP_026411581.1 or WP_026411869.1 or WP_026412161.1 or WP_026412493.1 or WP_034486826.1 or WP_084337860.1 | -
FACOAE140: Fatty-acid-CoA thioesterase (tetradecanoate) | H2O + Tetradecanoyl-CoA (n-C14:0CoA) => CoA + H+ + Tetradecanoate (n-C14:0) | cytosol | 3.1.2.2 | WP_026413851.1 | -
FACOAL141t2pp: Fatty-acid-CoA ligase (tetradecenoate transport via vectoral Co-A coupling) | ATP [cytosol] + CoA [cytosol] + H+ [periplasm] + Tetradecenoate (n-C14:1) [periplasm] => AMP [cytosol] + H+ [cytosol] + Diphosphate [cytosol] + Tetradecenoyl-CoA (n-C14:1CoA) [cytosol] | several | - | WP_026411581.1 or WP_026411869.1 or WP_026412161.1 or WP_026412493.1 or WP_034486826.1 or WP_084337860.1 | -
FACOAE141: Fatty-acid-CoA thioesterase (tetradecenoate) | H2O + Tetradecenoyl-CoA (n-C14:1CoA) => CoA + H+ + Tetradecenoate (n-C14:1) | cytosol | - | WP_026413851.1 | -
FACOAL160t2pp: Fatty-acid-CoA ligase (hexadecanoate transport via vectoral Co-A coupling) | ATP [cytosol] + CoA [cytosol] + H+ [periplasm] + Hexadecanoate (n-C16:0) [periplasm] => AMP [cytosol] + H+ [cytosol] + Palmitoyl-CoA (n-C16:0CoA) [cytosol] + Diphosphate [cytosol] | several | - | WP_026411581.1 or WP_026411869.1 or WP_026412161.1 or WP_026412493.1 or WP_034486826.1 or WP_084337860.1 | -
FACOAE160: Fatty-acid-CoA thioesterase (hexadecanoate) | H2O + Palmitoyl-CoA (n-C16:0CoA) => CoA + H+ + Hexadecanoate (n-C16:0) | cytosol | 3.1.2.22 | WP_026413851.1 | -
FACOAL161t2pp: Fatty-acid-CoA ligase (hexadecenoate transport via vectoral Co-A coupling) | ATP [cytosol] + CoA [cytosol] + H+ [periplasm] + Hexadecenoate (n-C16:1) [periplasm] => AMP [cytosol] + H+ [cytosol] + Hexadecenoyl-CoA (n-C16:1CoA) [cytosol] + Diphosphate [cytosol] | several | - | WP_026411581.1 or WP_026411869.1 or WP_026412161.1 or WP_026412493.1 or WP_034486826.1 or WP_084337860.1 | -
FACOAE161: Fatty-acid-CoA thioesterase (hexadecenoate) | H2O + Hexadecenoyl-CoA (n-C16:1CoA) => CoA + H+ + Hexadecenoate (n-C16:1) | cytosol | - | WP_026413851.1 | -
FACOAL180t2pp: Fatty-acid-CoA ligase (octadecanoate transport via vectoral Co-A coupling) | ATP [cytosol] + CoA [cytosol] + H+ [periplasm] + Octadecanoate (n-C18:0) [periplasm] => AMP [cytosol] + H+ [cytosol] + Diphosphate [cytosol] + Stearoyl-CoA (n-C18:0CoA) [cytosol] | several | - | WP_026411581.1 or WP_026411869.1 or WP_026412161.1 or WP_026412493.1 or WP_034486826.1 or WP_084337860.1 | -
FACOAE180: Fatty-acid-CoA thioesterase (octadecanoate) | H2O + Stearoyl-CoA (n-C18:0CoA) => CoA + H+ + Octadecanoate (n-C18:0) | cytosol | 3.1.2.2 | WP_026413851.1 | -
FACOAL181t2pp: Fatty-acid-CoA ligase (octadecenoate transport via vectoral Co-A coupling) | ATP [cytosol] + CoA [cytosol] + H+ [periplasm] + Octadecenoate (n-C18:1) [periplasm] => AMP [cytosol] + H+ [cytosol] + Octadecenoyl-CoA (n-C18:1CoA) [cytosol] + Diphosphate [cytosol] | several | - | WP_026411581.1 or WP_026411869.1 or WP_026412161.1 or WP_026412493.1 or WP_034486826.1 or WP_084337860.1 | -
FACOAE181: Fatty-acid-CoA thioesterase (octadecenoate) | H2O + Octadecenoyl-CoA (n-C18:1CoA) => CoA + H+ + Octadecenoate (n-C18:1) | cytosol | - | WP_026413851.1 | -
FACOAL60t2pp: Fatty-acid-CoA ligase (hexanoate transport via vectoral Co-A coupling) | ATP [cytosol] + CoA [cytosol] + H+ [periplasm] + Hexanoate (n-C6:0) [periplasm] => AMP [cytosol] + H+ [cytosol] + Hexanoyl-CoA (n-C6:0CoA) [cytosol] + Diphosphate [cytosol] | several | - | WP_026411581.1 or WP_026411869.1 or WP_026412161.1 or WP_026412493.1 or WP_034486826.1 or WP_084337860.1 | -
FACOAE60: Fatty-acid-CoA thioesterase (hexanoate) | H2O + Hexanoyl-CoA (n-C6:0CoA) => CoA + H+ + Hexanoate (n-C6:0) | cytosol | - | WP_026413851.1 | -
FACOAL80t2pp: Fatty-acid-CoA ligase (octanoate transport via vectoral Co-A coupling) | ATP [cytosol] + CoA [cytosol] + H+ [periplasm] + Octanoate (n-C8:0) [periplasm] => AMP [cytosol] + H+ [cytosol] + Octanoyl-CoA (n-C8:0CoA) [cytosol] + Diphosphate [cytosol] | several | - | WP_026411581.1 or WP_026411869.1 or WP_026412161.1 or WP_026412493.1 or WP_034486826.1 or WP_084337860.1 | -
FACOAE80: Fatty-acid-CoA thioesterase (octanoate) | H2O + Octanoyl-CoA (n-C8:0CoA) => CoA + H+ + Octanoate (n-C8:0) | cytosol | - | WP_026413851.1 | -
G1PACT: Glucosamine-1-phosphate N-acetyltransferase | Acetyl-CoA + D-Glucosamine 1-phosphate => N-Acetyl-D-glucosamine 1-phosphate + CoA + H+ | cytosol | 2.3.1.157 | WP_051468093.1 | -
UAGDP: UDP-N-acetylglucosamine diphosphorylase | N-Acetyl-D-glucosamine 1-phosphate + H+ + UTP => Diphosphate + UDP-N-acetyl-D-glucosamine | cytosol | 2.7.7.23 | WP_051468093.1 | -
UAGCVT: UDP-N-acetylglucosamine 1-carboxyvinyltransferase | Phosphoenolpyruvate + UDP-N-acetyl-D-glucosamine => Phosphate + UDP-N-acetyl-3-O-(1-carboxyvinyl)-D-glucosamine | cytosol | 2.5.1.7 | WP_026412672.1 or WP_026415090.1 | -
UAPGR: UDP-N-acetylenolpyruvoylglucosamine reductase | H+ + NADPH + UDP-N-acetyl-3-O-(1-carboxyvinyl)-D-glucosamine => NADP+ + UDP-N-acetylmuramate | cytosol | 1.3.1.98 | WP_026414275.1 | -
UAMAS: UDP-N-acetylmuramoyl-L-alanine synthetase | L-Alanine + ATP + UDP-N-acetylmuramate => ADP + H+ + Phosphate + UDP-N-acetylmuramoyl-L-alanine | cytosol | 6.3.2.8 | WP_026411502.1 | -
UAMAGS: UDP-N-acetylmuramoyl-L-alanyl-D-glutamate synthetase | ATP + D-Glutamate + UDP-N-acetylmuramoyl-L-alanine => ADP + H+ + Phosphate + UDP-N-acetylmuramoyl-L-alanyl-D-glutamate | cytosol | 6.3.2.9 | WP_026411505.1 | -
UAAGDS: UDP-N-acetylmuramoyl-L-alanyl-D-glutamyl-meso-2,6-diaminopimelate synthetase | Meso-2,6-Diaminoheptanedioate + ATP + UDP-N-acetylmuramoyl-L-alanyl-D-glutamate => ADP + H+ + Phosphate + UDP-N-acetylmuramoyl-L-alanyl-D-gamma-glutamyl-meso-2,6-diaminopimelate | cytosol | 6.3.2.13 | WP_026414788.1 or WP_084336844.1 | -
G1PCTYT: Alpha-D-glucose cytidylyltransferase | CTP + D-Glucose 1-phosphate + H+ <=> Diphosphate + CDP-glucose | cytosol | 2.7.7.33 | WP_026412509.1 | -
CDPGLC46DH: CDP glucose 4 6 dehydratase | CDP-glucose => H2O + CDP-4-dehydro-6-deoxy-D-glucose | cytosol | 4.2.1.45 | - | -
CDP4D6DGLCRx: CDP 4 dehydro 6 deoxyglucose reductase | H+ + NADH + CDP-4-dehydro-6-deoxy-D-glucose => H2O + NAD+ + CDP-4-dehydro-3-6-dideoxy-D-glucose | cytosol | - | - | -
CDPABEQS: CDP abequose synthase | H+ + NADH + CDP-4-dehydro-3-6-dideoxy-D-glucose => NAD+ + CDP-abequose | cytosol | - | - | -
G1PTT: Glucose-1-phosphate thymidylyltransferase | DTTP + D-Glucose 1-phosphate + H+ => DTDPglucose + Diphosphate | cytosol | 2.7.7.24 | WP_026412509.1 or WP_051466663.1 or WP_084338909.1 | -
TDPGDH: DTDPglucose 4,6-dehydratase | DTDPglucose => DTDP-4-dehydro-6-deoxy-D-glucose + H2O | cytosol | 4.2.1.46 | WP_026413636.1 or WP_026414385.1 or WP_026416317.1 | -
TDPDRE: DTDP-4-dehydrorhamnose 3,5-epimerase | DTDP-4-dehydro-6-deoxy-D-glucose => DTDP-4-dehydro-6-deoxy-L-mannose | cytosol | 5.1.3.13 | WP_026412519.1 or WP_026414387.1 | -
TDPDRR: DTDP-4-dehydrorhamnose reductase | DTDP-4-dehydro-6-deoxy-L-mannose + H+ + NADPH => DTDP-L-rhamnose + NADP+ | cytosol | 1.1.1.133 | WP_026414386.1 | -
GALUi: UTP-glucose-1-phosphate uridylyltransferase (irreversible) | D-Glucose 1-phosphate + H+ + UTP => Diphosphate + UDPglucose | cytosol | 2.7.7.9 | WP_026414338.1 or WP_026414384.1 or WP_051466460.1 | -
UDPGD: UDPglucose 6-dehydrogenase | H2O + 2 NAD+ + UDPglucose => 3 H+ + 2 NADH + UDP-D-glucuronate | cytosol | 1.1.1.22 | WP_026415615.1 or WP_026415664.1 | -
GF6PTA: Glutamine-fructose-6-phosphate transaminase | D-Fructose 6-phosphate + L-Glutamine => D-Glucosamine 6-phosphate + L-Glutamate | cytosol | 2.6.1.16 | WP_026414344.1 or WP_026415287.1 or WP_034488244.1 | -
PGAMT: Phosphoglucosamine mutase | D-Glucosamine 1-phosphate <=> D-Glucosamine 6-phosphate | cytosol | 5.4.2.10 | - | -
GLUR: Glutamate racemase | D-Glutamate <=> L-Glutamate | cytosol | 5.1.1.3 | WP_034489649.1 or WP_084338756.1 | -
MDDCP1ex: Murein D,D-carboxypeptidase (murein5px4p) (periplasm) | H2O + Two disacharide linked murein units, pentapeptide crosslinked tetrapeptide (A2pm->D-ala) (middle of chain) => D-Alanine + Two disacharide linked murein units, tetrapeptide corsslinked tetrapeptide (A2pm->D-ala) (middle of chain) | extracellular space | 3.4.16.4 | WP_051466944.1 | -
MDDCP2ex: Murein D,D-carboxypeptidase (murein5px4px4p) (periplasm) | H2O + Three disacharide linked murein units (pentapeptide crosslinked tetrapeptide (A2pm->D-ala) tetrapeptide corsslinked tetrapeptide (A2pm->D-ala)) (middle of chain) => D-Alanine + Three disacharide linked murein units (tetrapeptide crosslinked tetrapeptide (A2pm->D-ala) & tetrapeptide corsslinked tetrapeptide (A2pm->D-ala)) (middle of chain) | extracellular space | 3.4.16.4 | WP_051466944.1 | -
MDDCP3ex: Murein D,D-carboxypeptidase (murein5p5p) (periplasm) | H2O + Two linked disacharide pentapeptide murein units (uncrosslinked, middle of chain) => D-Alanine + Two linked disacharide pentapeptide and tetrapeptide murein units (uncrosslinked, middle of chain) | extracellular space | 3.4.16.4 | WP_051466944.1 | -
MDDCP4ex: Murein D,D-carboxypeptidase (murein5p4p) (periplasm) | H2O + Two linked disacharide pentapeptide and tetrapeptide murein units (uncrosslinked, middle of chain) => D-Alanine + Two linked disacharide tetrapeptide murein units (uncrosslinked, middle of chain) | extracellular space | 3.4.16.4 | WP_051466944.1 | -
MDDCP5ex: Murein D,D-carboxypeptidase (murein5p3p) (periplasm) | H2O + Two linked disacharide pentapeptide and tripeptide murein units (uncrosslinked, middle of chain) => D-Alanine + Two linked disacharide tetrapeptide and tripeptide murein units (uncrosslinked, middle of chain) | extracellular space | 3.4.16.4 | WP_051466944.1 | -
MI1PP: Myo-inositol 1-phosphatase | H2O + 1D-myo-Inositol 1-phosphate => Myo-Inositol + Phosphate | cytosol | 3.1.3.25 | WP_026416801.1 | -
OACT: O-antigen Acetyl-Transferase | Acetyl-CoA + Undecaprenyl diphosphate galactose-rhamnose-mannose-abequose => CoA + Undecaprenyl diphosphate galactose-rhamnose-mannose-abequose-acetyl | cytosol | - | - | -
UDCPDP: Undecaprenyl-diphosphatase | H2O + Undecaprenyl diphosphate => H+ + Phosphate + Undecaprenyl phosphate | cytosol | - | WP_026413013.1 or WP_051467481.1 | -
GDPMNP: GDP-mannose phyrophosphatase | GDP-D-mannose + H2O => GMP + 2 H+ + D-Mannose 1-phosphate | cytosol | 3.6.1.21 | - | -
MAN1PT2: Mannose-1-phosphate guanylyltransferase (GDP) | GDP + H+ + D-Mannose 1-phosphate => GDP-D-mannose + Phosphate | cytosol | 2.7.7.22 | WP_026415679.1 | -

Genes: WP_026411234.1, WP_026412049.1, WP_026414802.1, WP_026415792.1, WP_026416327.1, WP_026416410.1, WP_026411214.1, WP_026416841.1, WP_026411069.1, WP_026411693.1, WP_026411320.1, WP_026412398.1, WP_026414680.1, WP_026416323.1, WP_026413851.1, WP_026411581.1, WP_026411869.1, WP_026412161.1, WP_026412493.1, WP_034486826.1, WP_084337860.1, WP_051468093.1, WP_026412509.1, WP_051466663.1, WP_084338909.1, WP_026414338.1, WP_026414384.1, WP_051466460.1, WP_026414344.1, WP_026415287.1, WP_034488244.1, WP_034489649.1, WP_084338756.1, WP_026415679.1, WP_051466944.1, WP_026416801.1, WP_026411506.1, WP_026412519.1, WP_026414387.1, WP_026414386.1, WP_026413636.1, WP_026414385.1, WP_026416317.1, WP_026414788.1, WP_084336844.1, WP_026416583.1, WP_026412672.1, WP_026415090.1, WP_026410776.1, WP_026411503.1, WP_026411505.1, WP_026411502.1, WP_026414275.1, WP_026413013.1, WP_051467481.1, WP_026415615.1, WP_026415664.1, WP_026411507.1